# Phenylalanine metabolism - Methanosarcina lacustris
KEGG pathway mls00360
Organism: Methanosarcina lacustris (Prokaryotes > Archaea > Methanobacteriota > Methanosarcina)
Genes are placed on KEGG's reference pathway by orthology. The organism may not use every step.
Class: Metabolism > Amino acid metabolism

## Reactions
- Phenylacetic acid => Phenylacetyl-CoA. ATP + Phenylacetic acid + CoA <=> AMP + Diphosphate + Phenylacetyl-CoA (R02539, EC 6.2.1.30). Catalysed by phenylacetate-CoA ligase: MSLAZ_1249, MSLAZ_1403, MSLAZ_2471.
- Phenylacetyl-CoA => Phenylacetic acid. Phenylacetyl-CoA + H2O <=> Phenylacetic acid + CoA (R09840, EC 3.1.2.-). Catalysed by acyl-CoA thioesterase: MSLAZ_0383.
- Phenylpyruvate <=> L-Phenylalanine. L-Phenylalanine + 2-Oxoglutarate <=> Phenylpyruvate + L-Glutamate (R00694, EC 2.6.1.1, 2.6.1.9). Catalysed by aspartate aminotransferase: MSLAZ_0968, MSLAZ_2046; histidinol-phosphate aminotransferase: MSLAZ_3175.

## Compounds on the reference map, across all species
Pyruvate; Acetyl-CoA; Succinate; L-Phenylalanine; L-Tyrosine; Acetaldehyde; Succinyl-CoA; Fumarate; Phenylpyruvate; trans-Cinnamate; Benzoyl-CoA; Phenylacetyl-CoA; 2-Hydroxy-2,4-pentadienoate; Phenylacetaldehyde; 4-Hydroxyphenylacetate; 3-(2-Hydroxyphenyl)propanoate; trans-2-Hydroxycinnamate; alpha-Oxo-benzeneacetic acid; 3-Oxoadipyl-CoA; D-Phenylalanine; 2-Phenylacetamide; 2-Hydroxy-3-phenylpropenoate; N-Acetyl-L-phenylalanine; 4-Hydroxy-2-oxopentanoate; 3-(2,3-Dihydroxyphenyl)propanoate; Phenylacetylglutamine; 2-Hydroxy-6-oxonona-2,4-diene-1,9-dioate; Phenethylamine; 3-Hydroxyphenylacetate; Phenylacetylglycine; Phenyllactate; Phenylpropanoate; 2-Hydroxyphenylacetate; Phenylethyl alcohol; 2,6-Dihydroxyphenylacetate; Phenylacetic acid; 3-(3-Hydroxyphenyl)propanoic acid; cis-3-(Carboxy-ethyl)-3,5-cyclo-hexadiene-1,2-diol; trans-3-Hydroxycinnamate; cis-3-(3-Carboxyethenyl)-3,5-cyclohexadiene-1,2-diol; trans-2,3-Dihydroxycinnamate; 2-Hydroxy-6-ketononatrienedioate; 5-Carboxy-2-pentenoyl-CoA; (3S)-3-Hydroxyadipyl-CoA; Phenylglyoxylyl-CoA; 3-Oxo-5,6-dehydrosuberyl-CoA; 3-Oxo-5,6-dehydrosuberyl-CoA semialdehyde; 2-Oxepin-2(3H)-ylideneacetyl-CoA; 2-(1,2-Epoxy-1,2-dihydrophenyl)acetyl-CoA

## Related pathways
- Glycolysis / Gluconeogenesis; Citrate cycle (TCA cycle); Tyrosine metabolism; Phenylalanine, tyrosine and tryptophan biosynthesis
